A KEGG organism pathway
Organism: Yinghuangia sp. ASG 101 (Prokaryotes > Bacteria > Actinomycetota > Yinghuangia)
Projected from a reference pathway through KEGG orthologs, so not all of it need apply to this organism.

## Reactions
- 5-Aminopentanoate <=> 5-Oxopentanoate. 5-Aminopentanoate + 2-Oxoglutarate <=> 5-Oxopentanoate + L-Glutamate (R02274, EC 2.6.1.48). Catalysed by 4-aminobutyrate aminotransferase / (S)-3-amino-2-methylpropionate transaminase / 5-aminovalerate transaminase: gabT (LO772_23690).
- 5-Oxopentanoate <=> Glutarate. 5-Oxopentanoate + NAD+ + H2O <=> Glutarate + NADH + H+ (R02401, EC 1.2.1.20). Catalysed by succinate-semialdehyde dehydrogenase / glutarate-semialdehyde dehydrogenase: LO772_01020, LO772_30550, LO772_30585.
- (S)-2-Hydroxyglutarate => 2-Oxoglutarate. (S)-2-Hydroxyglutarate + Quinone <=> 2-Oxoglutarate + Hydroquinone (R12217, EC 1.1.5.13). Catalysed by (S)-2-hydroxyglutarate dehydrogenase: lhgO (LO772_16065).
- Crotonoyl-CoA => (S)-3-Hydroxybutanoyl-CoA. (S)-3-Hydroxybutanoyl-CoA <=> Crotonoyl-CoA + H2O (R03026, EC 4.2.1.17). Catalysed by enoyl-CoA hydratase: LO772_02170, LO772_03820, LO772_04445, LO772_11765, LO772_33955.
- Acetoacetyl-CoA => Acetyl-CoA. 2 Acetyl-CoA <=> CoA + Acetoacetyl-CoA (R00238, EC 2.3.1.9). Catalysed by acetyl-CoA C-acetyltransferase: LO772_02215, LO772_06225, LO772_11880, LO772_12395, LO772_18495, LO772_20420, LO772_20670, LO772_27835, LO772_31195, LO772_31220, LO772_31330, LO772_32310, LO772_33385, LO772_35110.
- Enzyme N6-(dihydrolipoyl)lysine => Enzyme N6-(lipoyl)lysine. Enzyme N6-(dihydrolipoyl)lysine + NAD+ <=> Enzyme N6-(lipoyl)lysine + NADH + H+ (R07618, EC 1.8.1.4). Catalysed by dihydrolipoyl dehydrogenase: lpdA (LO772_24100), lpdA (LO772_28200).
- 4-Trimethylammoniobutanal => 4-Trimethylammoniobutanoate. 4-Trimethylammoniobutanal + NAD+ + H2O <=> 4-Trimethylammoniobutanoate + NADH + H+ (R03283, EC 1.2.1.3). Catalysed by aldehyde dehydrogenase (NAD+): LO772_01695, LO772_02195, LO772_02205, LO772_03505, LO772_06075, LO772_06335, LO772_10795, LO772_13200, LO772_25925, LO772_30015, LO772_30045, LO772_31035, LO772_34015.

This pathway is Lysine degradation - Yinghuangia sp. ASG 101.
KEGG pathway yia00310
Class: Metabolism > Amino acid metabolism
